Organism: Actinidia chinensis
Source: MapMan bin assignment (PLAZA 5.0)

Genes assigned to this bin (1):
- Actinidia30939

MapMan bin: Protein modification > glycosylation > N-linked glycosylation > dolichol-phosphate-linked oligosaccharide precursor assembly > alpha-1,6 mannosyltransferase (ALG12)
Identifier: 18.1.1.4.6
Parent bin: Protein modification > glycosylation > N-linked glycosylation > dolichol-phosphate-linked oligosaccharide precursor assembly
